Organism: Physcomitrium patens
Source: MapMan bin assignment (MapMan store resource 542)

Genes assigned to this bin (4):
pp3c11_6250v3.1, pp3c18_18020v3.1, pp3c2_29100v3.1, pp3c7_5340v3.1

MapMan bin: Cell wall organisation > cutin and suberin > cuticular lipid formation > alkane-forming pathway > CER1-CER3 alkane-forming complex > aldehyde-generating component CER3
Identifier: 21.9.1.7.1.2
Parent bin: Cell wall organisation > cutin and suberin > cuticular lipid formation > alkane-forming pathway > CER1-CER3 alkane-forming complex
